A KEGG organism pathway
Organism: Pedobacter roseus (Prokaryotes > Bacteria > Bacteroidota > Pedobacter)
Genes are placed on KEGG's reference pathway by orthology. The organism may not use every step.

[Reaction sequence 1]
Step 1: L-Glutamate => L-Glutamyl 5-phosphate. ATP + L-Glutamate <=> ADP + L-Glutamyl 5-phosphate (R00239, EC 2.7.2.11). Catalysed by glutamate 5-kinase: proB (H9L23_21900).
Step 2: L-Glutamyl 5-phosphate => L-Glutamate 5-semialdehyde. L-Glutamate 5-semialdehyde + Orthophosphate + NADP+ <=> L-Glutamyl 5-phosphate + NADPH + H+ (R03313, EC 1.2.1.41). Catalysed by glutamate-5-semialdehyde dehydrogenase: H9L23_21895.
Step 3: L-Glutamate 5-semialdehyde <=> (S)-1-Pyrroline-5-carboxylate. L-Glutamate 5-semialdehyde <=> (S)-1-Pyrroline-5-carboxylate + H2O (R03314). Non-enzymatic.
Step 4: (S)-1-Pyrroline-5-carboxylate <=> L-Proline. L-Proline + NADP+ <=> (S)-1-Pyrroline-5-carboxylate + NADPH + H+ (R01251, EC 1.5.1.2). Catalysed by pyrroline-5-carboxylate reductase: proC (H9L23_19730).

[Reaction sequence 2]
Step 1: L-Proline => (S)-1-Pyrroline-5-carboxylate. L-Proline + Quinone <=> (S)-1-Pyrroline-5-carboxylate + Hydroquinone (R01253, EC 1.5.5.2). Catalysed by proline dehydrogenase: H9L23_13575.
Step 2: (S)-1-Pyrroline-5-carboxylate <=> L-Glutamate 5-semialdehyde. L-Glutamate 5-semialdehyde <=> (S)-1-Pyrroline-5-carboxylate + H2O (R03314). Non-enzymatic.
Step 3: L-Glutamate 5-semialdehyde => L-Glutamate. L-Glutamate 5-semialdehyde + NADP+ + H2O <=> L-Glutamate + NADPH + H+ (R13148, EC 1.2.1.88). Catalysed by 1-pyrroline-5-carboxylate dehydrogenase: pruA (H9L23_17865).

[Further reactions]
* L-Arginine => Agmatine. L-Arginine <=> Agmatine + CO2 (R00566, EC 4.1.1.19). Catalysed by arginine decarboxylase: H9L23_12750.
* N4-Acetylaminobutanal => 4-Acetamidobutanoate. N4-Acetylaminobutanal + NAD+ + H2O <=> 4-Acetamidobutanoate + NADH + H+ (R05050, EC 1.2.1.3). Catalysed by aldehyde dehydrogenase (NAD+): H9L23_22335.
* (S)-1-Pyrroline-5-carboxylate <=> L-Proline. L-Proline + NAD+ <=> (S)-1-Pyrroline-5-carboxylate + NADH + H+ (R01248, EC 1.5.1.2). Catalysed by pyrroline-5-carboxylate reductase: proC.
* Agmatine => N-Carbamoylputrescine. Agmatine + H2O <=> N-Carbamoylputrescine + Ammonia (R01416, EC 3.5.3.12). Catalysed by agmatine deiminase: H9L23_16765.
* N-Carbamoylputrescine => Putrescine. N-Carbamoylputrescine + H2O <=> Putrescine + CO2 + Ammonia (R01152, EC 3.5.1.53). Catalysed by N-carbamoylputrescine amidase: H9L23_16775.
* 4-Aminobutyraldehyde => 4-Aminobutanoate. 4-Aminobutyraldehyde + NADP+ + H2O <=> 4-Aminobutanoate + NADPH + H+ (R01986, EC 1.2.1.3). Catalysed by aldehyde dehydrogenase (NAD+): H9L23_22335.
* 4-Aminobutyraldehyde => 4-Aminobutanoate. 4-Aminobutyraldehyde + NAD+ + H2O <=> 4-Aminobutanoate + NADH + H+ (R02549, EC 1.2.1.3). Catalysed by aldehyde dehydrogenase (NAD+): H9L23_22335.
* L-Glutamate 5-semialdehyde => L-Glutamate. L-Glutamate 5-semialdehyde + NAD+ + H2O <=> L-Glutamate + NADH + H+ (R00245, EC 1.2.1.88). Catalysed by 1-pyrroline-5-carboxylate dehydrogenase: pruA.
* (S)-1-Pyrroline-5-carboxylate => L-Glutamate. (S)-1-Pyrroline-5-carboxylate + NAD+ + 2 H2O <=> L-Glutamate + NADH + H+ (R00707, EC 1.2.1.88). Catalysed by 1-pyrroline-5-carboxylate dehydrogenase: pruA.
* L-1-Pyrroline-3-hydroxy-5-carboxylate => Hydroxyproline. Hydroxyproline + NAD+ <=> L-1-Pyrroline-3-hydroxy-5-carboxylate + NADH + H+ (R03291, EC 1.5.1.2). Catalysed by pyrroline-5-carboxylate reductase: proC.
* L-1-Pyrroline-3-hydroxy-5-carboxylate => Hydroxyproline. Hydroxyproline + NADP+ <=> L-1-Pyrroline-3-hydroxy-5-carboxylate + NADPH + H+ (R03293, EC 1.5.1.2). Catalysed by pyrroline-5-carboxylate reductase: proC.
* L-4-Hydroxyglutamate semialdehyde => L-erythro-4-Hydroxyglutamate. L-erythro-4-Hydroxyglutamate + NADH + H+ <=> L-4-Hydroxyglutamate semialdehyde + NAD+ + H2O (R05051, EC 1.2.1.88). Catalysed by 1-pyrroline-5-carboxylate dehydrogenase: pruA.
* L-erythro-4-Hydroxyglutamate => (4R)-4-Hydroxy-2-oxoglutarate. L-erythro-4-Hydroxyglutamate + 2-Oxoglutarate <=> (4R)-4-Hydroxy-2-oxoglutarate + L-Glutamate (R05052, EC 2.6.1.1). Catalysed by aspartate aminotransferase: H9L23_13640, H9L23_19695, H9L23_08740.
* L-1-Pyrroline-3-hydroxy-5-carboxylate => L-erythro-4-Hydroxyglutamate. L-1-Pyrroline-3-hydroxy-5-carboxylate + NAD+ + 2 H2O <=> L-erythro-4-Hydroxyglutamate + NADH + H+ (R04444, EC 1.2.1.88). Catalysed by 1-pyrroline-5-carboxylate dehydrogenase: pruA.
* L-1-Pyrroline-3-hydroxy-5-carboxylate => L-erythro-4-Hydroxyglutamate. L-1-Pyrroline-3-hydroxy-5-carboxylate + NADP+ + 2 H2O <=> L-erythro-4-Hydroxyglutamate + NADPH + H+ (R04445, EC 1.2.1.88). Catalysed by 1-pyrroline-5-carboxylate dehydrogenase: pruA.
* Peptide => L-Proline. Peptide + H2O <=> L-Proline + Peptide (R00135, EC 3.4.11.5). Catalysed by proline iminopeptidase: H9L23_17070.

The pathway described above: Arginine and proline metabolism - Pedobacter roseus
KEGG pathway proe00330
Class: Metabolism > Amino acid metabolism

[Modules complete in this genome]
* Proline biosynthesis, glutamate => proline (M00015)
* Proline degradation, proline => glutamate (M00970)
